Acetyl-CoA biosynthesis in Ectopseudomonas guguanensis

Class: Metabolic intermediate biosynthesis. Proteins placed by automatic annotation (unreviewed entries).

Sub-pathway: acetyl-CoA from acetate
Step 1 of 2: acetate kinase (EC 2.7.2.1). Genes: ackA (SAMN05216213_11448, A0A1H0XF44)
  acetate + ATP = acetyl phosphate + ADP [RHEA:11352]
Step 2 of 2: phosphate acetyltransferase (EC 2.3.1.8). Genes: SAMN05216213_11449 (A0A1H0XEY3)
  acetyl-CoA + phosphate = acetyl phosphate + CoA [RHEA:19521]
